Organism: Pisum sativum
Source: MapMan bin assignment (PLAZA 5.0)

Genes assigned to this bin (3):
- Psat4g038160
- Psat5g028720
- Psat6g029200

MapMan bin: Phytohormone action > ethylene > perception and signal transduction > EIN3-substrate-adaptor of SCF ubiquitin protein ligase complex (EBF)
Identifier: 11.5.2.9
Parent bin: Phytohormone action > ethylene > perception and signal transduction
